5-phospho-alpha-D-ribose 1-diphosphate biosynthesis in Sinorhizobium glycinis

Class: Metabolic intermediate biosynthesis. Proteins placed by automatic annotation (unreviewed entries).

Sub-pathway: 5-phospho-alpha-D-ribose 1-diphosphate from D-ribose 5-phosphate (route I)
Step 1 of 1: ribose-phosphate diphosphokinase (EC 2.7.6.1). Genes: prs (AU381_21620, A0A178XSE0)
  D-ribose 5-phosphate + ATP = 5-phospho-alpha-D-ribose 1-diphosphate + AMP + H(+) [RHEA:15609]

Sub-pathway: 5-phospho-alpha-D-ribose 1-diphosphate from D-ribose 5-phosphate (route II)
Step 3 of 3: ribose 1,5-bisphosphate phosphokinase (EC 2.7.4.23). Genes: phnN (AU381_10985, A0A178XZ79)
  alpha-D-ribose 1,5-bisphosphate + ATP = 5-phospho-alpha-D-ribose 1-diphosphate + ADP [RHEA:20109]

Not placed at a step:
Member: phosphopentomutase (EC 5.4.2.7). Genes: deoB (AU381_06525, A0A178Y316)
  alpha-D-ribose 1-phosphate = D-ribose 5-phosphate [RHEA:18793]
  2-deoxy-alpha-D-ribose 1-phosphate = 2-deoxy-D-ribose 5-phosphate [RHEA:27658]
